MapMan bin: Protein homeostasis > autophagy > initiation complex > accessory component ATG13
Species: Glycine max
Database: MapMan bin assignment (MapMan store resource 533)
Identifier: 19.3.1.2
Parent bin: Protein homeostasis > autophagy > initiation complex

Genes assigned to this bin (4):
LOC100778254, LOC100798585, LOC100816476, LOC100818104
